Ubiquinone biosynthesis in Microbulbifer marinus

Class: Cofactor biosynthesis. Proteins placed by automatic annotation (unreviewed entries).

Member: chorismate lyase (EC 4.1.3.40). Genes: ubiC (SAMN05216562_2080, A0A1H3YZG2)
  chorismate = 4-hydroxybenzoate + pyruvate [RHEA:16505]
Member: 4-hydroxybenzoate polyprenyltransferase (EC 2.5.1.39). Genes: ubiA (SAMN05216562_2081, A0A1H3YZ79)
  all-trans-octaprenyl diphosphate + 4-hydroxybenzoate = 4-hydroxy-3-(all-trans-octaprenyl)benzoate + diphosphate [RHEA:27782]
Member: 2-methoxy-6-polyprenyl-1,4-benzoquinol methylase (EC 2.1.1.201); demethylmenaquinone methyltransferase (EC 2.1.1.163). Genes: ubiE (SAMN05216562_1996, A0A1H3YUY5)
  a 2-methoxy-6-(all-trans-polyprenyl)benzene-1,4-diol + S-adenosyl-L-methionine = a 5-methoxy-2-methyl-3-(all-trans-polyprenyl)benzene-1,4-diol + S-adenosyl-L-homocysteine + H(+) [RHEA:28286]
  a 2-demethylmenaquinol + S-adenosyl-L-methionine = a menaquinol + S-adenosyl-L-homocysteine + H(+) [RHEA:42640]
Member: 4-hydroxy-3-polyprenylbenzoate decarboxylase (EC 4.1.1.98). Genes: ubiD (SAMN05216562_2343, A0A1H3ZET1)
  a 4-hydroxy-3-(all-trans-polyprenyl)benzoate + H(+) = a 2-(all-trans-polyprenyl)phenol + CO2 [RHEA:41680]
Member: 3-demethylubiquinol 3-O-methyltransferase (EC 2.1.1.64); 2-polyprenyl-6-hydroxyphenol methylase (EC 2.1.1.222). Genes: ubiG (SAMN05216562_0855, A0A1H3WHQ0)
  a 3-demethylubiquinol + S-adenosyl-L-methionine = a ubiquinol + S-adenosyl-L-homocysteine + H(+) [RHEA:44380]
  a 3-(all-trans-polyprenyl)benzene-1,2-diol + S-adenosyl-L-methionine = a 2-methoxy-6-(all-trans-polyprenyl)phenol + S-adenosyl-L-homocysteine + H(+) [RHEA:31411]
Member: 3-demethoxyubiquinol 3-hydroxylase (EC 1.14.99.60). Genes: coq7 (SAMN05216562_2961, A0A1H4AYL6)
  a 5-methoxy-2-methyl-3-(all-trans-polyprenyl)benzene-1,4-diol + AH2 + O2 = a 3-demethylubiquinol + A + H2O [RHEA:50908]
Other members. Genes: ubiV (SAMN05216562_1511, A0A1H3XF05), SAMN05216562_1515 (A0A1H3XFI0), ubiU (SAMN05216562_1512, A0A1H3XFM8), ubiT (SAMN05216562_1513, A0A1H3XHK9), SAMN05216562_1741 (A0A1H3YFU5), SAMN05216562_1740 (A0A1H3YHU9), ubiB (SAMN05216562_1994, A0A1H3YUE7), ubiJ (SAMN05216562_1995, A0A1H3YVH5)
